L-valine biosynthesis in Saccharomyces arboricola H-6

Class: Amino-acid biosynthesis. Proteins placed by automatic annotation (unreviewed entries).

Sub-pathway: L-valine from pyruvate
Step 1 of 4: acetolactate synthase (EC 2.2.1.6). Genes: SU7_0648 (J8Q3H2)
  2 pyruvate + H(+) = (2S)-2-acetolactate + CO2 [RHEA:25249]
Step 2 of 4: ketol-acid reductoisomerase (NADP(+)) (EC 1.1.1.86); ketol-acid reductoisomerase [NAD(P)(+)] (EC 1.1.1.383). Genes: SU7_2349 (J8PZ19)
  (2R)-2,3-dihydroxy-3-methylbutanoate + NADP(+) = (2S)-2-acetolactate + NADPH + H(+) [RHEA:22068]
  (2R,3R)-2,3-dihydroxy-3-methylpentanoate + NADP(+) = (S)-2-ethyl-2-hydroxy-3-oxobutanoate + NADPH + H(+) [RHEA:13493]
Step 3 of 4: dihydroxy-acid dehydratase (EC 4.2.1.9). Genes: SU7_1827 (J8Q5Z1)
  (2R,3R)-2,3-dihydroxy-3-methylpentanoate = (S)-3-methyl-2-oxopentanoate + H2O [RHEA:27694]
  (2R)-2,3-dihydroxy-3-methylbutanoate = 3-methyl-2-oxobutanoate + H2O [RHEA:24809]

Not placed at a step:
Other members. Genes: SU7_0354 (J8PQY7)
